Organism: Deinococcus psychrotolerans. Proteins placed by automatic annotation (unreviewed entries).

Sub-pathway: quinolinate from L-kynurenine
Step 2 of 3: kynureninase (EC 3.7.1.3). Genes: kynU (EHF33_05305, A0A3G8YDC2)
  L-kynurenine + H2O = anthranilate + L-alanine + H(+) [RHEA:16813]
  3-hydroxy-L-kynurenine + H2O = 3-hydroxyanthranilate + L-alanine + H(+) [RHEA:25143]

Pathway: NAD(+) biosynthesis (cofactor biosynthesis) in Deinococcus psychrotolerans.
